Clusters of the STRING functional association network
Organism: Kerstersia gyiorum

Transcription regulator HTH, LysR: KKO72811.1 (LysR family transcriptional regulator); KKO72914.1 (LysR family transcriptional regulator); KKO73007.1 (LysR family transcriptional regulator); KKO73196.1 (LysR family transcriptional regulator); KKO72688.1 (LysR family transcriptional regulator); KKO72307.1 (LysR family transcriptional regulator); KKO72311.1 (LysR family transcriptional regulator); KKO72361.1 (LysR family transcriptional regulator); KKO72362.1 (LysR family transcriptional regulator); KKO72381.1 (LysR family transcriptional regulator); KKO72412.1 (LysR family transcriptional regulator); KKO72502.1 (Hypothetical protein); KKO72770.1 (LysR family transcriptional regulator); KKO72671.1 (LysR family transcriptional regulator); KKO72103.1 (LysR family transcriptional regulator); KKO72148.1 (LysR family transcriptional regulator); KKO72047.1 (LysR family transcriptional regulator); KKO71999.1 (LysR family transcriptional regulator); KKO71767.1 (LysR family transcriptional regulator); KKO71780.1 (RpiR family transcriptional regulator); KKO71558.1 (LysR family transcriptional regulator); KKO71225.1 (LysR family transcriptional regulator); KKO71334.1 (Hypothetical protein); KKO71166.1 (Hypothetical protein); KKO71069.1 (Hypothetical protein); KKO70837.1 (LysR family transcriptional regulator); KKO70514.1 (Hypothetical protein); KKO70381.1 (Transcriptional regulator); KKO70310.1 (LysR family transcriptional regulator); KKO70303.1 (Hypothetical protein)
Chaperone, and Proteolysis involved in protein catabolic process: hslV (ATP-dependent protease subunit HslV); hslU (ATP-dependent protease ATP-binding subunit HslU); hscA (Molecular chaperone HscA); lon (DNA-binding protein); KKO72629.1 (Hypothetical protein); htpG (Heat shock protein 90); KKO70975.1 (Molecular chaperone DnaJ); dnaJ (Molecular chaperone DnaJ); dnaK (Molecular chaperone DnaK); grpE (Molecular chaperone GrpE); groS (Chaperonin); groEL (Molecular chaperone GroEL)
Transcription regulator HTH, LysR: KKO72811.1 (LysR family transcriptional regulator); KKO72914.1 (LysR family transcriptional regulator); KKO73007.1 (LysR family transcriptional regulator); KKO73196.1 (LysR family transcriptional regulator); KKO72688.1 (LysR family transcriptional regulator); KKO72307.1 (LysR family transcriptional regulator); KKO72361.1 (LysR family transcriptional regulator); KKO72362.1 (LysR family transcriptional regulator); KKO72381.1 (LysR family transcriptional regulator); KKO72412.1 (LysR family transcriptional regulator); KKO72502.1 (Hypothetical protein); KKO72770.1 (LysR family transcriptional regulator); KKO72671.1 (LysR family transcriptional regulator); KKO72103.1 (LysR family transcriptional regulator); KKO71999.1 (LysR family transcriptional regulator); KKO71767.1 (LysR family transcriptional regulator); KKO71558.1 (LysR family transcriptional regulator); KKO71225.1 (LysR family transcriptional regulator); KKO71334.1 (Hypothetical protein); KKO71166.1 (Hypothetical protein); KKO71069.1 (Hypothetical protein); KKO70837.1 (LysR family transcriptional regulator); KKO70514.1 (Hypothetical protein); KKO70381.1 (Transcriptional regulator)
Transcription regulator HTH, LysR: KKO72811.1 (LysR family transcriptional regulator); KKO72914.1 (LysR family transcriptional regulator); KKO73007.1 (LysR family transcriptional regulator); KKO73196.1 (LysR family transcriptional regulator); KKO72688.1 (LysR family transcriptional regulator); KKO72307.1 (LysR family transcriptional regulator); KKO72361.1 (LysR family transcriptional regulator); KKO72502.1 (Hypothetical protein); KKO72770.1 (LysR family transcriptional regulator); KKO72671.1 (LysR family transcriptional regulator); KKO72103.1 (LysR family transcriptional regulator); KKO71767.1 (LysR family transcriptional regulator); KKO71558.1 (LysR family transcriptional regulator); KKO71225.1 (LysR family transcriptional regulator); KKO71334.1 (Hypothetical protein); KKO71166.1 (Hypothetical protein); KKO71069.1 (Hypothetical protein); KKO70837.1 (LysR family transcriptional regulator); KKO70514.1 (Hypothetical protein)
Transcription regulator HTH, LysR: KKO73007.1 (LysR family transcriptional regulator); KKO73196.1 (LysR family transcriptional regulator); KKO71767.1 (LysR family transcriptional regulator); KKO71558.1 (LysR family transcriptional regulator); KKO71334.1 (Hypothetical protein); KKO70514.1 (Hypothetical protein)
Protein folding chaperone, and HSP40/DnaJ peptide-binding: htpG (Heat shock protein 90); dnaJ (Molecular chaperone DnaJ); dnaK (Molecular chaperone DnaK); grpE (Molecular chaperone GrpE); groS (Chaperonin); groEL (Molecular chaperone GroEL)
Transcription regulator HTH, LysR: KKO72361.1 (LysR family transcriptional regulator); KKO72671.1 (LysR family transcriptional regulator); KKO71225.1 (LysR family transcriptional regulator); KKO71166.1 (Hypothetical protein); KKO71069.1 (Hypothetical protein); KKO70837.1 (LysR family transcriptional regulator)
Transcription regulator HTH, LysR: KKO72362.1 (LysR family transcriptional regulator); KKO72381.1 (LysR family transcriptional regulator); KKO72412.1 (LysR family transcriptional regulator); KKO71999.1 (LysR family transcriptional regulator); KKO70381.1 (Transcriptional regulator)
Mixed, incl. HTH-type transcriptional regulator YidZ, PBP2 domain, and B3/4 domain: KKO73227.1 (Hypothetical protein); KKO73228.1 (Hypothetical protein); KKO73484.1 (Membrane protein); KKO73229.1 (Hypothetical protein); KKO71178.1 (Transporter); KKO71042.1 (Hypothetical protein)
Mixed, incl. DNA binding HTH domain, AraC-type, and Type 1 protein exporter: KKO72847.1 (RND transporter); KKO73392.1 (Hypothetical protein); KKO72849.1 (Hypothetical protein); KKO72850.1 (Hypothetical protein); KKO73421.1 (AraC family transcriptional regulator); ampG (Muropeptide transporter); FeaR (Hypothetical protein); KKO72385.1 (2,4-dihydroxyacetophenone dioxygenase); KKO72386.1 (AraC family transcriptional regulator); KKO72113.1 (Hypothetical protein); KKO72114.1 (DNA-binding protein); KKO72115.1 (Hypothetical protein); KKO72237.1 (Hypothetical protein); KKO72116.1 (Hypothetical protein); KKO72117.1 (Sodium:proton antiporter); KKO72016.1 (D-alanyl-D-alanine endopeptidase); KKO72058.1 (Hypothetical protein); KKO72017.1 (MFS transporter); KKO72018.1 (Hypothetical protein); KKO72059.1 (Hypothetical protein); KKO72060.1 (Hypothetical protein); KKO71762.1 (Hypothetical protein); KKO71763.1 (ABC transporter); KKO71876.1 (ABC transporter); KKO71764.1 (Hypothetical protein); KKO71859.1 (Hypothetical protein); KKO71369.1 (Hypothetical protein); KKO71370.1 (MFS transporter); KKO71470.1 (ABC transporter permease); KKO71471.1 (ABC transporter ATP-binding protein); KKO71472.1 (Hypothetical protein); FeaR-2 (Hypothetical protein); KKO70876.1 (Hypothetical protein); KKO70930.1 (Aminotransferase); KKO70877.1 (LuxR family transcriptional regulator); KKO70629.1 (MarR family transcriptional regulator); KKO70630.1 (Hypothetical protein); KKO70598.1 (Transcriptional regulator); KKO70434.1 (Hypothetical protein)
Mixed, incl. DNA binding HTH domain, AraC-type, and AmpG-like permease/Acetyl-coenzyme A transporter 1: KKO73421.1 (AraC family transcriptional regulator); ampG (Muropeptide transporter); FeaR (Hypothetical protein); KKO72385.1 (2,4-dihydroxyacetophenone dioxygenase); KKO72386.1 (AraC family transcriptional regulator); KKO72113.1 (Hypothetical protein); KKO72114.1 (DNA-binding protein); KKO72115.1 (Hypothetical protein); KKO72237.1 (Hypothetical protein); KKO72116.1 (Hypothetical protein); KKO72117.1 (Sodium:proton antiporter); KKO72016.1 (D-alanyl-D-alanine endopeptidase); KKO72058.1 (Hypothetical protein); KKO72017.1 (MFS transporter); KKO72018.1 (Hypothetical protein); KKO72059.1 (Hypothetical protein); KKO72060.1 (Hypothetical protein); KKO71859.1 (Hypothetical protein); KKO71369.1 (Hypothetical protein); KKO71370.1 (MFS transporter); KKO71470.1 (ABC transporter permease); KKO71471.1 (ABC transporter ATP-binding protein); KKO71472.1 (Hypothetical protein); FeaR-2 (Hypothetical protein); KKO70598.1 (Transcriptional regulator); KKO70434.1 (Hypothetical protein)
DNA binding HTH domain, AraC-type, and AmpG-like permease/Acetyl-coenzyme A transporter 1: KKO73421.1 (AraC family transcriptional regulator); ampG (Muropeptide transporter); FeaR (Hypothetical protein); KKO72385.1 (2,4-dihydroxyacetophenone dioxygenase); KKO72386.1 (AraC family transcriptional regulator); KKO72115.1 (Hypothetical protein); KKO72016.1 (D-alanyl-D-alanine endopeptidase); KKO72058.1 (Hypothetical protein); KKO72017.1 (MFS transporter); KKO72018.1 (Hypothetical protein); KKO72059.1 (Hypothetical protein); KKO72060.1 (Hypothetical protein); KKO71859.1 (Hypothetical protein); KKO71369.1 (Hypothetical protein); KKO71370.1 (MFS transporter); KKO71470.1 (ABC transporter permease); KKO71471.1 (ABC transporter ATP-binding protein); KKO71472.1 (Hypothetical protein); FeaR-2 (Hypothetical protein); KKO70598.1 (Transcriptional regulator); KKO70434.1 (Hypothetical protein)
Mixed, incl. AmpG-like permease/Acetyl-coenzyme A transporter 1, and Methyltransferase domain: ampG (Muropeptide transporter); KKO72016.1 (D-alanyl-D-alanine endopeptidase); KKO72058.1 (Hypothetical protein); KKO72017.1 (MFS transporter); KKO72018.1 (Hypothetical protein); KKO72059.1 (Hypothetical protein); KKO72060.1 (Hypothetical protein); KKO71369.1 (Hypothetical protein); KKO71370.1 (MFS transporter); KKO71470.1 (ABC transporter permease); KKO71471.1 (ABC transporter ATP-binding protein); KKO71472.1 (Hypothetical protein); KKO70598.1 (Transcriptional regulator)
AmpG-like permease/Acetyl-coenzyme A transporter 1, and Methyltransferase domain: ampG (Muropeptide transporter); KKO72017.1 (MFS transporter); KKO72018.1 (Hypothetical protein); KKO72059.1 (Hypothetical protein); KKO71369.1 (Hypothetical protein); KKO71370.1 (MFS transporter); KKO70598.1 (Transcriptional regulator)
AraC-binding-like domain, and Transcription regulator HTH-like: KKO73421.1 (AraC family transcriptional regulator); FeaR (Hypothetical protein); KKO72115.1 (Hypothetical protein); FeaR-2 (Hypothetical protein); KKO70434.1 (Hypothetical protein)
Mixed, incl. Sodium transport, and DNA-binding protein Dps: KKO72113.1 (Hypothetical protein); KKO72114.1 (DNA-binding protein); KKO72237.1 (Hypothetical protein); KKO72116.1 (Hypothetical protein); KKO72117.1 (Sodium:proton antiporter)
Mixed, incl. Type 1 protein exporter, and Cys/Met metabolism PLP-dependent enzyme: KKO72847.1 (RND transporter); KKO73392.1 (Hypothetical protein); KKO72849.1 (Hypothetical protein); KKO72850.1 (Hypothetical protein); KKO71762.1 (Hypothetical protein); KKO71763.1 (ABC transporter); KKO71876.1 (ABC transporter); KKO71764.1 (Hypothetical protein); KKO70876.1 (Hypothetical protein); KKO70930.1 (Aminotransferase); KKO70877.1 (LuxR family transcriptional regulator); KKO70629.1 (MarR family transcriptional regulator); KKO70630.1 (Hypothetical protein)
Mixed, incl. Lipoprotein localization to membrane, and Sterol-sensing domain: KKO72847.1 (RND transporter); KKO73392.1 (Hypothetical protein); KKO72849.1 (Hypothetical protein); KKO72850.1 (Hypothetical protein); KKO70629.1 (MarR family transcriptional regulator); KKO70630.1 (Hypothetical protein)
Mostly uncharacterized, incl. Alanine, aspartate and glutamate metabolism, and Helix-turn-helix XRE-family like proteins: KKO72797.1 (Transcriptional regulator); KKO72810.1 (Membrane protein); aspA (Aspartate ammonia-lyase); KKO72848.1 (Hypothetical protein); KKO73412.1 (TonB-dependent receptor); KKO72934.1 (Aspartate racemase); KKO73186.1 (DNA-binding protein); KKO72282.1 (Toxin HipA); KKO72283.1 (XRE family transcriptional regulator); KKO72444.1 (Hypothetical protein); nadX (Aspartate dehydrogenase); KKO72255.1 (Hypothetical protein); KKO72015.1 (Aspartate racemase); KKO71711.1 (MerR family transcriptional regulator); KKO71712.1 (Membrane protein); KKO71529.1 (Lipoprotein); KKO71530.1 (Hypothetical protein); KKO71674.1 (Membrane protein); KKO71559.1 (Hypothetical protein); KKO71647.1 (3-phenylpropionate dioxygenase); KKO71648.1 (Hypothetical protein); KKO71692.1 (Salicylate hydroxylase); KKO71649.1 (Glyoxalase); nadX-2 (Aspartate dehydrogenase); KKO71651.1 (Hypothetical protein); KKO71694.1 (Short-chain dehydrogenase); KKO71653.1 (Hypothetical protein); KKO71654.1 (Cupin); KKO71695.1 (Short-chain dehydrogenase); KKO71335.1 (FAD-dependent oxidoreductase); KKO71340.1 (palmitoyl-CoA hydrolase); KKO71362.1 (Alkylhydroperoxidase); KKO71136.1 (Hypothetical protein); KKO71137.1 (Hypothetical protein); LpoB (Lipoprotein); KKO71197.1 (Hypothetical protein); AspT (Transporter); KKO71071.1 (Hydrolase); KKO71026.1 (Hypothetical protein); KKO71028.1 (Nucleoside 2-deoxyribosyltransferase); KKO70838.1 (Hypothetical protein); KKO70888.1 (Hypothetical protein); KKO70890.1 (Integrase); KKO70902.1 (Integrase); KKO70937.1 (Membrane protein); KKO70906.1 (Sugar-binding protein); KKO70707.1 (Hypothetical protein); KKO70660.1 (MFS transporter); KKO70661.1 (Beta-lactamase); KKO70662.1 (LysR family transcriptional regulator)
Mostly uncharacterized, incl. Alanine, aspartate and glutamate metabolism, and Helix-turn-helix XRE-family like proteins: KKO72797.1 (Transcriptional regulator); aspA (Aspartate ammonia-lyase); KKO72848.1 (Hypothetical protein); KKO73412.1 (TonB-dependent receptor); KKO72934.1 (Aspartate racemase); KKO73186.1 (DNA-binding protein); KKO72282.1 (Toxin HipA); KKO72283.1 (XRE family transcriptional regulator); KKO72444.1 (Hypothetical protein); nadX (Aspartate dehydrogenase); KKO72015.1 (Aspartate racemase); KKO71711.1 (MerR family transcriptional regulator); KKO71712.1 (Membrane protein); KKO71529.1 (Lipoprotein); KKO71530.1 (Hypothetical protein); KKO71674.1 (Membrane protein); KKO71559.1 (Hypothetical protein); KKO71647.1 (3-phenylpropionate dioxygenase); KKO71648.1 (Hypothetical protein); KKO71692.1 (Salicylate hydroxylase); KKO71649.1 (Glyoxalase); nadX-2 (Aspartate dehydrogenase); KKO71651.1 (Hypothetical protein); KKO71694.1 (Short-chain dehydrogenase); KKO71653.1 (Hypothetical protein); KKO71654.1 (Cupin); KKO71695.1 (Short-chain dehydrogenase); KKO71335.1 (FAD-dependent oxidoreductase); KKO71340.1 (palmitoyl-CoA hydrolase); KKO71362.1 (Alkylhydroperoxidase); KKO71028.1 (Nucleoside 2-deoxyribosyltransferase); KKO70838.1 (Hypothetical protein); KKO70888.1 (Hypothetical protein); KKO70890.1 (Integrase); KKO70902.1 (Integrase); KKO70707.1 (Hypothetical protein); KKO70660.1 (MFS transporter); KKO70661.1 (Beta-lactamase); KKO70662.1 (LysR family transcriptional regulator)
Mixed, incl. Alanine, aspartate and glutamate metabolism, and Aspartate dehydrogenase: aspA (Aspartate ammonia-lyase); KKO72934.1 (Aspartate racemase); nadX (Aspartate dehydrogenase); KKO72015.1 (Aspartate racemase); KKO71711.1 (MerR family transcriptional regulator); KKO71712.1 (Membrane protein); KKO71559.1 (Hypothetical protein); KKO71647.1 (3-phenylpropionate dioxygenase); KKO71648.1 (Hypothetical protein); KKO71692.1 (Salicylate hydroxylase); KKO71649.1 (Glyoxalase); nadX-2 (Aspartate dehydrogenase); KKO71651.1 (Hypothetical protein); KKO71694.1 (Short-chain dehydrogenase); KKO71653.1 (Hypothetical protein); KKO71654.1 (Cupin); KKO71695.1 (Short-chain dehydrogenase); KKO70838.1 (Hypothetical protein); KKO70707.1 (Hypothetical protein); KKO70660.1 (MFS transporter); KKO70661.1 (Beta-lactamase); KKO70662.1 (LysR family transcriptional regulator)
Mixed, incl. Aspartate racemase, and Aspartate dehydrogenase: aspA (Aspartate ammonia-lyase); KKO72934.1 (Aspartate racemase); nadX (Aspartate dehydrogenase); KKO72015.1 (Aspartate racemase); KKO71711.1 (MerR family transcriptional regulator); KKO71712.1 (Membrane protein); KKO71647.1 (3-phenylpropionate dioxygenase); KKO71648.1 (Hypothetical protein); KKO71692.1 (Salicylate hydroxylase); KKO71649.1 (Glyoxalase); nadX-2 (Aspartate dehydrogenase); KKO71651.1 (Hypothetical protein); KKO71694.1 (Short-chain dehydrogenase); KKO71653.1 (Hypothetical protein); KKO71654.1 (Cupin); KKO71695.1 (Short-chain dehydrogenase); KKO70838.1 (Hypothetical protein)
Mostly uncharacterized, incl. 3-hydroxybenzoate 6-monooxygenase activity, and Epoxide hydrolase-like: KKO71711.1 (MerR family transcriptional regulator); KKO71712.1 (Membrane protein); KKO71647.1 (3-phenylpropionate dioxygenase); KKO71648.1 (Hypothetical protein); KKO71692.1 (Salicylate hydroxylase); KKO71649.1 (Glyoxalase); KKO71651.1 (Hypothetical protein); KKO71694.1 (Short-chain dehydrogenase); KKO71653.1 (Hypothetical protein); KKO71654.1 (Cupin); KKO71695.1 (Short-chain dehydrogenase)
Mixed, incl. Epoxide hydrolase-like, and Glyoxalase/Bleomycin resistance protein/Dioxygenase superfamily: KKO71649.1 (Glyoxalase); KKO71651.1 (Hypothetical protein); KKO71694.1 (Short-chain dehydrogenase); KKO71653.1 (Hypothetical protein); KKO71654.1 (Cupin)
Aspartate racemase, and Aspartate dehydrogenase: aspA (Aspartate ammonia-lyase); KKO72934.1 (Aspartate racemase); nadX (Aspartate dehydrogenase); KKO72015.1 (Aspartate racemase); nadX-2 (Aspartate dehydrogenase); KKO70838.1 (Hypothetical protein)
Mixed, incl. ADP binding, and Beta-lactamase: KKO71559.1 (Hypothetical protein); KKO70707.1 (Hypothetical protein); KKO70660.1 (MFS transporter); KKO70661.1 (Beta-lactamase); KKO70662.1 (LysR family transcriptional regulator)
Mixed, incl. HipA-like, C-terminal, and Helix-turn-helix XRE-family like proteins: KKO72797.1 (Transcriptional regulator); KKO72848.1 (Hypothetical protein); KKO73412.1 (TonB-dependent receptor); KKO73186.1 (DNA-binding protein); KKO72282.1 (Toxin HipA); KKO72283.1 (XRE family transcriptional regulator); KKO72444.1 (Hypothetical protein); KKO71529.1 (Lipoprotein); KKO71530.1 (Hypothetical protein); KKO71674.1 (Membrane protein); KKO71335.1 (FAD-dependent oxidoreductase); KKO71340.1 (palmitoyl-CoA hydrolase); KKO71362.1 (Alkylhydroperoxidase); KKO71028.1 (Nucleoside 2-deoxyribosyltransferase); KKO70888.1 (Hypothetical protein); KKO70890.1 (Integrase); KKO70902.1 (Integrase)
Peroxiredoxin activity, and NADPH binding: KKO72848.1 (Hypothetical protein); KKO71335.1 (FAD-dependent oxidoreductase); KKO71340.1 (palmitoyl-CoA hydrolase); KKO71362.1 (Alkylhydroperoxidase); KKO71028.1 (Nucleoside 2-deoxyribosyltransferase)
HipA-like, C-terminal, and Helix-turn-helix XRE-family like proteins: KKO72797.1 (Transcriptional regulator); KKO73186.1 (DNA-binding protein); KKO72282.1 (Toxin HipA); KKO72283.1 (XRE family transcriptional regulator); KKO72444.1 (Hypothetical protein); KKO70888.1 (Hypothetical protein); KKO70890.1 (Integrase); KKO70902.1 (Integrase)
Mixed, incl. TrkA-C domain, and SnoaL-like domain: KKO72810.1 (Membrane protein); KKO72255.1 (Hypothetical protein); AspT (Transporter); KKO71071.1 (Hydrolase); KKO71026.1 (Hypothetical protein); KKO70937.1 (Membrane protein); KKO70906.1 (Sugar-binding protein)
Mixed, incl. Pirin, and MSF-type transporter YcaD-like: KKO72948.1 (Membrane protein); KKO73424.1 (TetR family transcriptional regulator); KKO72949.1 (Hypothetical protein); KKO73148.1 (Hypothetical protein); KKO73470.1 (Hypothetical protein); KKO73237.1 (MFS transporter); KKO73273.1 (OsmC family protein); KKO72312.1 (Pirin); KKO72698.1 (Arsenic resistance protein); KKO72194.1 (Membrane protein); KKO71981.1 (MFS transporter); KKO71576.1 (Quercetin 2,3-dioxygenase); KKO71075.1 (Membrane protein); KKO71048.1 (Aromatic ring-opening dioxygenase LigB); KKO71076.1 (Acetyltransferase); KKO70654.1 (SpoVR like family protein); KKO70531.1 (Carboxymethylenebutenolidase); KKO70592.1 (Transporter); LpxO (Aspartyl beta-hydroxylase); KKO70534.1 (Choline transporter)
Mixed, incl. MSF-type transporter YcaD-like, and Cytoskeleton: KKO73237.1 (MFS transporter); KKO72194.1 (Membrane protein); KKO71981.1 (MFS transporter); KKO70654.1 (SpoVR like family protein); KKO70592.1 (Transporter); LpxO (Aspartyl beta-hydroxylase); KKO70534.1 (Choline transporter)
Mixed, incl. Pirin, and Arsenical-resistance protein Acr3: KKO72312.1 (Pirin); KKO72698.1 (Arsenic resistance protein); KKO71075.1 (Membrane protein); KKO71048.1 (Aromatic ring-opening dioxygenase LigB); KKO71076.1 (Acetyltransferase); KKO70531.1 (Carboxymethylenebutenolidase)
Mixed, incl. Fusaric acid resistance protein-like, and Ureidoglycolate lyase activity: KKO72854.1 (Hypothetical protein); KKO72855.1 (Hypothetical protein); KKO72859.1 (Thioredoxin); KKO73408.1 (Cyclopropane-fatty-acyl-phospholipid synthase); KKO72216.1 (Hypothetical protein); KKO72217.1 (Membrane protein); KKO72033.1 (Hypothetical protein); KKO71893.1 (Multidrug DMT transporter permease)
Mixed, incl. Aminotransferase, class I/classII, and LysE type translocator: KKO73153.1 (Regulator of the ptsHI/crr operon); KKO73154.1 (Hypothetical protein); KKO73155.1 (Hypothetical protein); BenE-2 (Benzoate transporter); KKO73165.1 (GntR family transcriptional regulator); PtsJ (Regulator of the ptsHI/crr operon); KKO73184.1 (Hypothetical protein); KKO73185.1 (GntR family transcriptional regulator); KKO73240.1 (GntR family transcriptional regulator); KKO73241.1 (Hypothetical protein); KKO73262.1 (Hypothetical protein); KKO72590.1 (Transcriptional regulator); KKO72591.1 (Hypothetical protein); KKO72592.1 (Integrase); KKO71755.1 (GntR family transcriptional regulator); KKO71756.1 (Lysine transporter LysE); KKO71757.1 (Dehydratase); KKO71874.1 (GntR family transcriptional regulator); KKO71758.1 (Transporter); DsbG (Dihydroneopterin aldolase); KKO71678.1 (Hypothetical protein); KKO71319.1 (Hypothetical protein); KKO70947.1 (Hypothetical protein); KKO70948.1 (Hypothetical protein); KKO70949.1 (Hypothetical protein); KKO70951.1 (MFS transporter); KKO70830.1 (Membrane protein); KKO70831.1 (Sodium:proton symporter); KKO70803.1 (Thioredoxin reductase); KKO70804.1 (Hypothetical protein); KKO70545.1 (Chromosome replication initiation inhibitor protein); KKO70546.1 (Amino acid transporter); KKO70419.1 (Membrane protein); KKO70420.1 (Hypothetical protein); KKO70421.1 (Hypothetical protein); KKO70483.1 (Hypothetical protein); KKO70422.1 (Hypothetical protein); KKO70338.1 (Lysine transporter LysE); KKO70341.1 (DNA-binding protein)
Mixed, incl. Aminotransferase, class I/classII, and LysE type translocator: KKO73153.1 (Regulator of the ptsHI/crr operon); KKO73154.1 (Hypothetical protein); KKO73155.1 (Hypothetical protein); BenE-2 (Benzoate transporter); KKO73165.1 (GntR family transcriptional regulator); PtsJ (Regulator of the ptsHI/crr operon); KKO73184.1 (Hypothetical protein); KKO73185.1 (GntR family transcriptional regulator); KKO73240.1 (GntR family transcriptional regulator); KKO73241.1 (Hypothetical protein); KKO73262.1 (Hypothetical protein); KKO72590.1 (Transcriptional regulator); KKO72591.1 (Hypothetical protein); KKO72592.1 (Integrase); KKO71755.1 (GntR family transcriptional regulator); KKO71756.1 (Lysine transporter LysE); KKO71757.1 (Dehydratase); KKO71874.1 (GntR family transcriptional regulator); KKO71758.1 (Transporter); DsbG (Dihydroneopterin aldolase); KKO71678.1 (Hypothetical protein); KKO71319.1 (Hypothetical protein); KKO70951.1 (MFS transporter); KKO70419.1 (Membrane protein); KKO70420.1 (Hypothetical protein); KKO70421.1 (Hypothetical protein); KKO70483.1 (Hypothetical protein); KKO70422.1 (Hypothetical protein); KKO70341.1 (DNA-binding protein)
Mixed, incl. Aminotransferase class I and II, and LysE type translocator: KKO73153.1 (Regulator of the ptsHI/crr operon); KKO73165.1 (GntR family transcriptional regulator); PtsJ (Regulator of the ptsHI/crr operon); KKO73240.1 (GntR family transcriptional regulator); KKO73241.1 (Hypothetical protein); KKO73262.1 (Hypothetical protein); KKO71755.1 (GntR family transcriptional regulator); KKO71756.1 (Lysine transporter LysE); KKO71757.1 (Dehydratase); KKO71874.1 (GntR family transcriptional regulator); KKO71758.1 (Transporter); DsbG (Dihydroneopterin aldolase); KKO71319.1 (Hypothetical protein); KKO70419.1 (Membrane protein); KKO70420.1 (Hypothetical protein); KKO70421.1 (Hypothetical protein); KKO70483.1 (Hypothetical protein); KKO70422.1 (Hypothetical protein); KKO70341.1 (DNA-binding protein)
Aminotransferase class I and II, and Disulphide bond isomerase, DsbC/G: KKO73153.1 (Regulator of the ptsHI/crr operon); KKO73165.1 (GntR family transcriptional regulator); PtsJ (Regulator of the ptsHI/crr operon); KKO73240.1 (GntR family transcriptional regulator); KKO73241.1 (Hypothetical protein); KKO73262.1 (Hypothetical protein); KKO71874.1 (GntR family transcriptional regulator); KKO71758.1 (Transporter); DsbG (Dihydroneopterin aldolase); KKO70341.1 (DNA-binding protein)
